Tetrahydrofolate interconversion in Paracoccus yeei

Class: One-carbon metabolism. Proteins placed by automatic annotation (unreviewed entries).

Member: glycine hydroxymethyltransferase (EC 2.1.2.1); D-alanine 2-hydroxymethyltransferase (EC 2.1.2.7). Genes: glyA (A6J80_15705, A0A1V0GUW9)
  (6R)-5,10-methylene-5,6,7,8-tetrahydrofolate + glycine + H2O = (6S)-5,6,7,8-tetrahydrofolate + L-serine [RHEA:15481]
  (6R)-5,10-methylene-5,6,7,8-tetrahydrofolate + D-alanine + H2O = 2-methylserine + (6S)-5,6,7,8-tetrahydrofolate [RHEA:10064]
Member: methylenetetrahydrofolate reductase (NADH) (EC 1.5.1.54); methylenetetrahydrofolate reductase [NAD(P)H] (EC 1.5.1.20). Genes: metF (A6J80_11885, A0A1V0GT03)
  (6S)-5-methyl-5,6,7,8-tetrahydrofolate + NAD(+) = (6R)-5,10-methylene-5,6,7,8-tetrahydrofolate + NADH + H(+) [RHEA:19821]
Member: formate--tetrahydrofolate ligase (EC 6.3.4.3). Genes: fhs (A6J80_20130, A0A1V0GX15)
  (6S)-5,6,7,8-tetrahydrofolate + formate + ATP = (6R)-10-formyltetrahydrofolate + ADP + phosphate [RHEA:20221]
Member: methylenetetrahydrofolate dehydrogenase (NADP(+)) (EC 1.5.1.5); methenyltetrahydrofolate cyclohydrolase (EC 3.5.4.9). Genes: folD (A6J80_11455, A0A1V0GXC6)
  (6R)-5,10-methylene-5,6,7,8-tetrahydrofolate + NADP(+) = (6R)-5,10-methenyltetrahydrofolate + NADPH [RHEA:22812]
  (6R)-5,10-methenyltetrahydrofolate + H2O = (6R)-10-formyltetrahydrofolate + H(+) [RHEA:23700]
Member: methenyltetrahydrofolate cyclohydrolase (EC 3.5.4.9); methylenetetrahydrofolate dehydrogenase (NADP(+)) (EC 1.5.1.5). Genes: folD (A6J80_01635, A0A1V0GN10)
  (6R)-5,10-methenyltetrahydrofolate + H2O = (6R)-10-formyltetrahydrofolate + H(+) [RHEA:23700]
  (6R)-5,10-methylene-5,6,7,8-tetrahydrofolate + NADP(+) = (6R)-5,10-methenyltetrahydrofolate + NADPH [RHEA:22812]
